# Phytohormone action > auxin > perception and signal transduction > transcriptional co-repressor (TPL/TPR)

Organism: Chenopodium quinoa
Source: MapMan bin assignment (PLAZA 5.0)

Genes assigned to this bin (5):
- AUR62005242
- AUR62011165
- LOC110698614 (protein TOPLESS-like)
- LOC110725606 (topless-related protein 4-like)
- LOC110736811 (topless-related protein 3-like)

Identifier: 11.2.2.3
Parent bin: Phytohormone action > auxin > perception and signal transduction
